Carbohydrate metabolism > sucrose metabolism > degradation > invertase activities > acid beta-fructofuranosidase (VIN)
Trifolium pratense, MapMan bin assignment (PLAZA 5.0)

Identifier: 3.1.4.1.2
Parent bin: Carbohydrate metabolism > sucrose metabolism > degradation > invertase activities

Genes assigned to this bin (1):
- TPR.G25900
